Nicotinate and nicotinamide metabolism - Advenella alkanexedens
KEGG pathway aaln00760
Organism: Advenella alkanexedens (Prokaryotes > Bacteria > Betaproteobacteria > Advenella)
Projected from a reference pathway through KEGG orthologs, so not all of it need apply to this organism.
Class: Metabolism > Metabolism of cofactors and vitamins

NAD biosynthesis, aspartate => quinolinate => NAD (module M00115, complete in this genome)
Step 1: L-Aspartate => Iminoaspartate. L-Aspartate + Oxygen <=> Iminoaspartate + Hydrogen peroxide (R00481, EC 1.4.3.16). Catalysed by L-aspartate oxidase: nadB (Q3V95_03705).
Step 2: Iminoaspartate => Quinolinate. Quinolinate + 2 H2O + Orthophosphate <=> Iminoaspartate + Glycerone phosphate (R04292, EC 2.5.1.72). Catalysed by quinolinate synthase: nadA (Q3V95_03710).
Step 3: Quinolinate => Nicotinate D-ribonucleotide. Nicotinate D-ribonucleotide + Diphosphate + CO2 <=> Quinolinate + 5-Phospho-alpha-D-ribose 1-diphosphate (R03348, EC 2.4.2.19). Catalysed by nicotinate-nucleotide pyrophosphorylase (carboxylating): nadC (Q3V95_08100).
Step 4: Nicotinate D-ribonucleotide <=> Deamino-NAD+. ATP + Nicotinate D-ribonucleotide <=> Diphosphate + Deamino-NAD+ (R03005, EC 2.7.7.18). Catalysed by nicotinate-nucleotide adenylyltransferase: nadD (Q3V95_11125).
Step 5: Deamino-NAD+ => NAD+. ATP + Deamino-NAD+ + L-Glutamine + H2O <=> AMP + Diphosphate + NAD+ + L-Glutamate (R00257, EC 6.3.5.1). Catalysed by NAD+ synthase (glutamine-hydrolysing): Q3V95_08340.

Further reactions
* Succinate semialdehyde => Succinate. Succinate semialdehyde + NAD+ + H2O <=> Succinate + NADH + H+ (R00713, EC 1.2.1.16). Catalysed by succinate-semialdehyde dehydrogenase / glutarate-semialdehyde dehydrogenase: Q3V95_02035, gabD (Q3V95_03830), Q3V95_06300.
* Succinate semialdehyde => Succinate. Succinate semialdehyde + NADP+ + H2O <=> Succinate + NADPH + H+ (R00714, EC 1.2.1.16, 1.2.1.79). Catalysed by succinate-semialdehyde dehydrogenase / glutarate-semialdehyde dehydrogenase: Q3V95_02035, gabD, Q3V95_06300.
* Nicotinate D-ribonucleotide <=> Nicotinate. Nicotinate D-ribonucleotide + Diphosphate + ADP + Orthophosphate <=> Nicotinate + 5-Phospho-alpha-D-ribose 1-diphosphate + ATP + H2O + H+ (R01724, EC 6.3.4.21). Catalysed by nicotinate phosphoribosyltransferase: pncB (Q3V95_11480).
* Nicotinate D-ribonucleotide => Nicotinate D-ribonucleoside. Nicotinate D-ribonucleotide + H2O <=> Nicotinate D-ribonucleoside + Orthophosphate (R03346, EC 3.1.3.5). Catalysed by 5'/3'-nucleotidase: surE (Q3V95_09470); 5'-nucleotidase / UDP-sugar diphosphatase: Q3V95_01195.
* Nicotinamide D-ribonucleotide <=> NAD+. ATP + Nicotinamide D-ribonucleotide <=> Diphosphate + NAD+ (R00137, EC 2.7.7.18). Catalysed by nicotinate-nucleotide adenylyltransferase: nadD.
* NAD+ => NADP+. ATP + NAD+ <=> ADP + NADP+ (R00104, EC 2.7.1.23). Catalysed by NAD+ kinase: Q3V95_05175.
* NAD+ <=> NADP+. NADPH + NAD+ + H+ <=> NADP+ + NADH + H+ (R13176, EC 7.1.1.1). Catalysed by proton-translocating NAD(P)+ transhydrogenase subunit alpha: Q3V95_01015; proton-translocating NAD(P)+ transhydrogenase subunit beta: pntB (Q3V95_01010).
* Nicotinamide D-ribonucleotide => Nicotinate D-ribonucleotide. Nicotinamide D-ribonucleotide + H2O <=> Nicotinate D-ribonucleotide + Ammonia (R02322, EC 3.5.1.42). Catalysed by nicotinamide-nucleotide amidase: Q3V95_04410.
* Nicotinamide D-ribonucleotide => Nicotinamide-beta-riboside. Nicotinamide D-ribonucleotide + H2O <=> Nicotinamide-beta-riboside + Orthophosphate (R02323, EC 3.1.3.5). Catalysed by 5'/3'-nucleotidase: surE; 5'-nucleotidase / UDP-sugar diphosphatase: Q3V95_01195.

Modules complete in this genome
* NAD biosynthesis, aspartate => quinolinate => NAD (M00115)
